EMBL GEMs Corynebacterium aquilae DSM 44791 S 613: Polyprenyl Metabolism
Organism: Corynebacterium aquilae DSM 44791 S 613
4 reactions and 1 gene.
The model file names no subsystems; reactions are grouped by the subsystem or pathway that their identifiers have in BiGG, VMH, KEGG or MetaCyc, so a group may be only a fragment of its pathway.

reaction | equation | compartment | EC | gene rule | PMID
DCPDPS | Farnesyl diphosphate + 7 Isopentenyl diphosphate → 7 Diphosphate + (E,E,E,E,E,E,E,Z,Z) Decaprenyl diphosphate | cytosol | - | - | -
UDPDPS2 | Isopentenyl diphosphate + (E,E,E,E,E,E,E,Z,Z) Decaprenyl diphosphate → Diphosphate + Undecaprenyl diphosphate | cytosol | - | WP_075726987.1 | -
Decaprenyl synthase | Farnesyl diphosphate + 7 Isopentenyl diphosphate → 7 Diphosphate + All trans Decaprenyl diphosphate | cytosol | 2.5.1.91 | - | -
Undecaprenyl-diphosphate synthase | Isopentenyl diphosphate + All trans Decaprenyl diphosphate → Diphosphate + Undecaprenyl diphosphate | cytosol | - | WP_075726987.1 | -